Folate biosynthesis - Rhodobacter xanthinilyticus
KEGG pathway rhp00790
Organism: Rhodobacter xanthinilyticus (Prokaryotes > Bacteria > Alphaproteobacteria > Rhodobacter)
Projected from a reference pathway through KEGG orthologs, so not all of it need apply to this organism.
Class: Metabolism > Metabolism of cofactors and vitamins

## Tetrahydrofolate biosynthesis, GTP => THF (module M00126, partly present)
1) GTP => Formamidopyrimidine nucleoside triphosphate. GTP + H2O <=> Formamidopyrimidine nucleoside triphosphate (R00428, EC 3.5.4.16). Catalysed by GTP cyclohydrolase IA: LPB142_09700; GTP cyclohydrolase IB: LPB142_11205.
2) Formamidopyrimidine nucleoside triphosphate => 2,5-Diaminopyrimidine nucleoside triphosphate. Formamidopyrimidine nucleoside triphosphate + H2O <=> 2,5-Diaminopyrimidine nucleoside triphosphate + Formate (R05046, EC 3.5.4.16). Catalysed by GTP cyclohydrolase IA: LPB142_09700; GTP cyclohydrolase IB: LPB142_11205.
3) 2,5-Diaminopyrimidine nucleoside triphosphate <=> 2,5-Diamino-6-(5'-triphosphoryl-3',4'-trihydroxy-2'-oxopentyl)-amino-4-oxopyrimidine (R05048, EC 3.5.4.16). Catalysed by GTP cyclohydrolase IA: LPB142_09700; GTP cyclohydrolase IB: LPB142_11205.
4) 2,5-Diamino-6-(5'-triphosphoryl-3',4'-trihydroxy-2'-oxopentyl)-amino-4-oxopyrimidine => 7,8-Dihydroneopterin 3'-triphosphate. 7,8-Dihydroneopterin 3'-triphosphate + H2O <=> 2,5-Diamino-6-(5'-triphosphoryl-3',4'-trihydroxy-2'-oxopentyl)-amino-4-oxopyrimidine (R04639, EC 3.5.4.16). Catalysed by GTP cyclohydrolase IA: LPB142_09700; GTP cyclohydrolase IB: LPB142_11205.
5) 7,8-Dihydroneopterin 3'-triphosphate => Dihydroneopterin phosphate. Reaction R04638. No gene is listed for this step.
6) Dihydroneopterin phosphate => 7,8-Dihydroneopterin. Reaction R04621. No gene is listed for this step.
7) 7,8-Dihydroneopterin => 6-(Hydroxymethyl)-7,8-dihydropterin. 7,8-Dihydroneopterin <=> Glycolaldehyde + 6-(Hydroxymethyl)-7,8-dihydropterin (R03504, EC 4.1.2.25). Catalysed by 7,8-dihydroneopterin aldolase/epimerase/oxygenase: LPB142_12965.
8) 6-(Hydroxymethyl)-7,8-dihydropterin => 6-Hydroxymethyl-7,8-dihydropterin diphosphate. ATP + 6-(Hydroxymethyl)-7,8-dihydropterin <=> AMP + 6-Hydroxymethyl-7,8-dihydropterin diphosphate (R03503, EC 2.7.6.3). Catalysed by 2-amino-4-hydroxy-6-hydroxymethyldihydropteridine diphosphokinase: LPB142_14150.
9) From the product of step 7: 6-(Hydroxymethyl)-7,8-dihydropterin => Dihydropteroate. 6-(Hydroxymethyl)-7,8-dihydropterin + 4-Aminobenzoate <=> Dihydropteroate + H2O (R03066, EC 2.5.1.15). Catalysed by dihydropteroate synthase: LPB142_12960; dihydropteroate synthase type 1: LPB142_15560.
10) From the product of step 8: 6-Hydroxymethyl-7,8-dihydropterin diphosphate => Dihydropteroate. 6-Hydroxymethyl-7,8-dihydropterin diphosphate + 4-Aminobenzoate <=> Diphosphate + Dihydropteroate (R03067, EC 2.5.1.15). Catalysed by dihydropteroate synthase: LPB142_12960; dihydropteroate synthase type 1: LPB142_15560.
11) Dihydropteroate => Dihydrofolate. ATP + Dihydropteroate + L-Glutamate <=> ADP + Orthophosphate + Dihydrofolate (R02237, EC 6.3.2.12, 6.3.2.17). Catalysed by dihydrofolate synthase / folylpolyglutamate synthase: LPB142_01790.
12) Dihydrofolate <=> Tetrahydrofolate. Reaction R00936 or R00939. No gene is listed for this step.

## Further reactions
GTP => 2,5-Diamino-6-(5-phospho-D-ribosylamino)pyrimidin-4(3H)-one. GTP + 4 H2O <=> Formate + 2,5-Diamino-6-(5-phospho-D-ribosylamino)pyrimidin-4(3H)-one + 2 Orthophosphate (R00425, EC 3.5.4.25). Catalysed by GTP cyclohydrolase II: LPB142_01955; 3,4-dihydroxy 2-butanone 4-phosphate synthase / GTP cyclohydrolase II: LPB142_13410.
GTP => (8S)-3',8-Cyclo-7,8-dihydroguanosine 5'-triphosphate. GTP + S-Adenosyl-L-methionine + Reduced acceptor <=> (8S)-3',8-Cyclo-7,8-dihydroguanosine 5'-triphosphate + 5'-Deoxyadenosine + L-Methionine + Acceptor (R09394, EC 4.1.99.22). Catalysed by GTP 3',8-cyclase: LPB142_05525, LPB142_05895.
(8S)-3',8-Cyclo-7,8-dihydroguanosine 5'-triphosphate => Precursor Z. (8S)-3',8-Cyclo-7,8-dihydroguanosine 5'-triphosphate + H2O <=> Precursor Z + Diphosphate (R11372, EC 4.6.1.17). Catalysed by cyclic pyranopterin monophosphate synthase: LPB142_05540.
7,8-Dihydroneopterin => 7,8-Dihydroxanthopterin. 7,8-Dihydroneopterin + Oxygen <=> 7,8-Dihydroxanthopterin + Formate + Glycolaldehyde (R11037, EC 1.13.11.81). Catalysed by 7,8-dihydroneopterin aldolase/epimerase/oxygenase: LPB142_12965.
7,8-Dihydroneopterin <=> 7,8-Dihydromonapterin (R11073, EC 5.1.99.8). Catalysed by 7,8-dihydroneopterin aldolase/epimerase/oxygenase: LPB142_12965.
Tetrahydrofolate <=> THF-L-glutamate. ATP + Tetrahydrofolate + L-Glutamate <=> ADP + Orthophosphate + THF-L-glutamate (R00942, EC 6.3.2.17). Catalysed by dihydrofolate synthase / folylpolyglutamate synthase: LPB142_01790.
Chorismate => 4-Amino-4-deoxychorismate. Chorismate + L-Glutamine <=> 4-Amino-4-deoxychorismate + L-Glutamate (R01716, EC 2.6.1.85). Catalysed by para-aminobenzoate synthetase component I: LPB142_15490.
4-Amino-4-deoxychorismate => 4-Aminobenzoate. 4-Amino-4-deoxychorismate <=> 4-Aminobenzoate + Pyruvate (R05553, EC 4.1.3.38). Catalysed by 4-amino-4-deoxychorismate lyase: LPB142_15485.
THF-polyglutamate <=> THF-polyglutamate. ATP + THF-polyglutamate(n) + L-Glutamate <=> ADP + Orthophosphate + THF-polyglutamate(n+1) (R04241, EC 6.3.2.17). Catalysed by dihydrofolate synthase / folylpolyglutamate synthase: LPB142_01790.

## Compounds on the reference map, across all species
GTP; Tetrahydrofolate; 5-Phospho-alpha-D-ribose 1-diphosphate; 4-Hydroxybenzoate; Chorismate; Glycolaldehyde; Dihydrobiopterin; Tetrahydrobiopterin; Dihydrofolate; Folate; 4-Aminobenzoate; Sepiapterin; Dihydropteroate; 5,6,7,8-Tetrahydromethanopterin; 6-(Hydroxymethyl)-7,8-dihydropterin; 2,5-Diamino-6-(5-phospho-D-ribosylamino)pyrimidin-4(3H)-one; Pyrimidodiazepine; 7,8-Dihydrobiopterin; THF-polyglutamate; 6-Pyruvoyltetrahydropterin; 6-Lactoyl-5,6,7,8-tetrahydropterin; 6-Hydroxymethyl-7,8-dihydropterin diphosphate; 7,8-Dihydroneopterin; 7,8-Dihydroneopterin 3'-triphosphate; Formamidopyrimidine nucleoside triphosphate; 2,5-Diaminopyrimidine nucleoside triphosphate; Molybdopterin; Dihydroneopterin phosphate; Neopterin; 7,8-Dihydromethanopterin; 2,5-Diamino-6-(5'-triphosphoryl-3',4'-trihydroxy-2'-oxopentyl)-amino-4-oxopyrimidine; Biopterin; THF-L-glutamate; 4-Amino-4-deoxychorismate; 4a-Hydroxytetrahydrobiopterin; 7-Cyano-7-carbaguanine; 7-Aminomethyl-7-carbaguanine; Molybdoenzyme molybdenum cofactor; Precursor Z; Tetrahydrosarcinapterin; Adenylated molybdopterin; Guanylyl molybdenum cofactor; 6-Carboxy-5,6,7,8-tetrahydropterin; 7-Carboxy-7-carbaguanine; L-threo-Tetrahydrobiopterin; 4-(beta-D-Ribofuranosyl)aniline 5'-phosphate; N-[(7,8-Dihydropterin-6-yl)methyl]-4-(beta-D-ribofuranosyl)aniline 5'-phosphate; 7,8-Dihydroneopterin 2'-phosphate; 7,8-Dihydroneopterin 2',3'-cyclic phosphate; 5,6,7,8-Tetrahydromonapterin; 7,8-Dihydromonapterin; 7,8-Dihydroxanthopterin; 7,8-Dihydromonapterin 3'-triphosphate; 4-(beta-D-Ribofuranosyl)phenol 5'-phosphate; (8S)-3',8-Cyclo-7,8-dihydroguanosine 5'-triphosphate; Cytidylyl molybdenum cofactor; Thio-molybdenum cofactor; 6-(1'-Hydroxy-2'-oxopropyl)-tetrahydropterin

## Modules complete in this genome
Molybdenum cofactor biosynthesis, GTP => molybdenum cofactor (M00880)

## Related pathways
Purine metabolism; Benzoate degradation; Phenylalanine, tyrosine and tryptophan biosynthesis; One carbon pool by folate; Methane metabolism
